A KEGG organism pathway
Organism: Tachyglossus aculeatus (Australian echidna) (Eukaryotes > Animals > Mammals > Monotremata)
The steps and any description are KEGG's general ones. This genome's genes are matched to them by orthology.
Only part of this genome's gene assignments is listed here.

Interactions and regulation (reference wiring, genes placed by orthology):
Acetylcholine activates CHRM3.
CHRM3 activates GNAQ.
GNAQ activates PLCB2 group (PLCB2, PLCB1, PLCB4, PLCB3).
PLCB2 group activates Diacylglycerol and D-myo-Inositol 1,4,5-trisphosphate.
Diacylglycerol activates PRKCA/PRKCB/PRKCG.
D-myo-Inositol 1,4,5-trisphosphate activates ITPR1/ITPR2/ITPR3.
CCK is linked to CCKAR (relation type not given).
CCKAR activates GNAQ.
CCKAR indirectly activates 119927012 [CD38].
119927012 [CD38] activates Cyclic ADP-ribose and Nicotinic acid adenine dinucleotide phosphate.
Cyclic ADP-ribose activates RYR2.
Nicotinic acid adenine dinucleotide phosphate activates TPCN2.
Calcium cation acts indirectly on KCNQ1.
Calcium cation activates CLCA2/119927072 [CLCA3_4] and KCNMA1.
Calcium cation activates RYR2.
ADCY1 group (ADCY1, ADCY2, ADCY3, ADCY4, ADCY5, ADCY6, ADCY7, ADCY8, ADCY9) activates 3',5'-Cyclic AMP.
3',5'-Cyclic AMP indirectly activates KCNMA1 and CFTR.

Genes:
119926616: alpha-amylase [K01176; EC 3.2.1.1]
119927012: ADP-ribosyl cyclase 1 [K01242; EC 3.2.2.6, 2.4.99.20]
119929711: carboxypeptidase B [K01291; EC 3.4.17.2]
119933344: carboxypeptidase A2 [K01298; EC 3.4.17.15]
CPB2 (119941658): carboxypeptidase B2 [K01300; EC 3.4.17.20]
CELA3B (119928666): pancreatic endopeptidase E [K01345; EC 3.4.21.70]
119928782: pancreatic elastase II [K01346; EC 3.4.21.71]
ATP1A1 (119938023): sodium/potassium-transporting ATPase subunit alpha [K01539; EC 7.2.2.13]
ATP1A3 (119946036): sodium/potassium-transporting ATPase subunit alpha [K01539; EC 7.2.2.13]
119947389: sodium/potassium-transporting ATPase subunit alpha [K01539; EC 7.2.2.13]
119947390: sodium/potassium-transporting ATPase subunit alpha [K01539; EC 7.2.2.13]
ATP1B3 (119925146): sodium/potassium-transporting ATPase subunit beta [K01540]
ATP1B4 (119930056): sodium/potassium-transporting ATPase subunit beta [K01540]
ATP1B1 (119937940): sodium/potassium-transporting ATPase subunit beta [K01540]
PRKCA (119937530): classical protein kinase C alpha type [K02677; EC 2.7.11.13]
CHRM3 (119940944): muscarinic acetylcholine receptor M3 [K04131]
CCKAR (119933606): cholecystokinin A receptor [K04194]
RAP1A (119930702): Ras-related protein Rap-1A [K04353]
RAC1 (119941935): Ras-related C3 botulinum toxin substrate 1 [K04392]
119929709: Ras homolog gene family, member A [K04513]
RHOA (119950347): Ras homolog gene family, member A [K04513]
GNAQ (119947837): guanine nucleotide-binding protein G(q) subunit alpha [K04634]
KCNQ1 (119944170): potassium voltage-gated channel KQT-like subfamily member 1 [K04926]
KCNMA1 (119925466): potassium large conductance calcium-activated channel subfamily M alpha member 1 [K04936]
ITPR1 (119950461): inositol 1,4,5-triphosphate receptor type 1 [K04958]
ITPR2 (119940443): inositol 1,4,5-triphosphate receptor type 2 [K04959]
ITPR3 (119930914): inositol 1,4,5-triphosphate receptor type 3 [K04960]
RYR2 (119940762): ryanodine receptor 2 [K04962]
TRPC1 (119933586): transient receptor potential cation channel subfamily C member 1 [K04964]
CLCA2 (119927361): calcium-activated chloride channel regulator 2 [K05028]
119927072: calcium-activated chloride channel regulator 3/4 [K05030]
CFTR (119932854): cystic fibrosis transmembrane conductance regulator [K05031; EC 5.6.1.6]
CCK (119950527): cholecystokinin [K05226]
SLC9A1 (119938536): solute carrier family 9 (sodium/hydrogen exchanger), member 1 [K05742]
ATP2B2 (119919717): P-type Ca2+ transporter type 2B [K05850; EC 7.2.2.10]
119928895: P-type Ca2+ transporter type 2B [K05850; EC 7.2.2.10]
ATP2B3 (119929490): P-type Ca2+ transporter type 2B [K05850; EC 7.2.2.10]
ATP2B4 (119930391): P-type Ca2+ transporter type 2B [K05850; EC 7.2.2.10]
ATP2B1 (119936532): P-type Ca2+ transporter type 2B [K05850; EC 7.2.2.10]
ATP2A3 (119939311): P-type Ca2+ transporter type 2A [K05853; EC 7.2.2.10]
ATP2A2 (119941911): P-type Ca2+ transporter type 2A [K05853; EC 7.2.2.10]
ATP2A1 (119941923): P-type Ca2+ transporter type 2A [K05853; EC 7.2.2.10]
PLCB2 (119920804): phosphatidylinositol phospholipase C, beta [K05858; EC 3.1.4.11]
PLCB1 (119932112): phosphatidylinositol phospholipase C, beta [K05858; EC 3.1.4.11]
PLCB4 (119932274): phosphatidylinositol phospholipase C, beta [K05858; EC 3.1.4.11]
PLCB3 (119943647): phosphatidylinositol phospholipase C, beta [K05858; EC 3.1.4.11]
RAP1B (119936996): Ras-related protein Rap-1B [K07836]
RAB3D (119949270): Ras-related protein Rab-3D [K07884]
RAB27B (119925870): Ras-related protein Rab-27B [K07886]
RAB8A (119950553): Ras-related protein Rab-8A [K07901]
RAB11A (119946038): Ras-related protein Rab-11A [K07904]
ADCY1 (119940015): adenylate cyclase 1 [K08041; EC 4.6.1.1]
ADCY2 (119948923): adenylate cyclase 2 [K08042; EC 4.6.1.1]
ADCY3 (119949275): adenylate cyclase 3 [K08043; EC 4.6.1.1]
ADCY4 (119920895): adenylate cyclase 4 [K08044; EC 4.6.1.1]
ADCY5 (119932261): adenylate cyclase 5 [K08045; EC 4.6.1.1]
ADCY6 (119933229): adenylate cyclase 6 [K08046; EC 4.6.1.1]
ADCY7 (119934308): adenylate cyclase 7 [K08047; EC 4.6.1.1]
ADCY8 (119940268): adenylate cyclase 8 [K08048; EC 4.6.1.1]
ADCY9 (119942302): adenylate cyclase 9 [K08049; EC 4.6.1.1]
119933201: carboxypeptidase A1 [K08779; EC 3.4.17.1]
CTRL (119919727): chymotrypsin-like protease [K09632; EC 3.4.21.-]
SLC12A2 (119922934): solute carrier family 12 (sodium/potassium/chloride transporter), member 2 [K10951]
CEL (119927127): bile salt-stimulated lipase [K12298; EC 3.1.1.3, 3.1.1.13]
SLC4A4 (119939112): solute carrier family 4 (sodium bicarbonate cotransporter), member 4 [K13575]
SLC4A2 (119936094): solute carrier family 4 (anion exchanger), member 2 [K13855]
119938706: pancreatic triacylglycerol lipase [K14073; EC 3.1.1.3]
PNLIPRP1 (119938007): pancreatic lipase-related protein 1 [K14074; EC 3.1.1.3]
119938008: pancreatic lipase-related protein 2 [K14075; EC 3.1.1.3]
TPCN2 (119943985): two pore calcium channel protein 2 [K14077]
119926892: carbonic anhydrase 2 [K18245; EC 4.2.1.1]
PRKCB (119941816): classical protein kinase C beta type [K19662; EC 2.7.11.13]
PRKCG (119933556): classical protein kinase C gamma type [K19663; EC 2.7.11.13]

The pathway described above: Pancreatic secretion - Tachyglossus aculeatus (Australian echidna)
KEGG pathway tacu04972
Class: Organismal Systems > Digestive system
